One subsystem of EMBL GEMs Cystobacter fuscus DSM 2262, a genome-scale metabolic model of Cystobacter fuscus DSM 2262: 5 reactions and 4 genes.
The model file names no subsystems; reactions are grouped by the subsystem or pathway that their identifiers have in BiGG, VMH, KEGG or MetaCyc, so a group may be only a fragment of its pathway.

- H2O + 2-Methylprop-2-enoyl-CoA → (S)-3-Hydroxyisobutyryl-CoA in the cytosol. 3-hydroxyacyl-CoA dehydratase (3-hydroxyisobutyryl-CoA) (mitochondria) (EC 4.2.1.17), no gene assigned.
- H2O + Trans-2-Methylbut-2-enoyl-CoA ⇌ (S)-3-Hydroxy-2-methylbutyryl-CoA in the cytosol. 2 Methylprop 2 enoyl CoA  2 Methylbut 2 enoyl CoA (EC 4.2.1.17), encoded by WP_002621101.1.
- Nicotinamide adenine dinucleotide + (S)-3-Hydroxy-2-methylbutyryl-CoA ⇌ H+ + Nicotinamide adenine dinucleotide - reduced + 2-Methyl-3-acetoacetyl-CoA in the cytosol. 3 hydroxyacyl CoA dehydrogenase  2 Methylacetoacetyl CoA (EC 1.1.1.35), encoded by WP_020918011.1.
- Coenzyme A + 2-Methyl-3-acetoacetyl-CoA → Acetyl-CoA + Propanoyl-CoA in the cytosol. 2-Methylacetyl-CoA thiolase (EC 2.3.1.9), encoded by WP_002621059.1 or WP_002621205.1.
- (S)-3-Methyl-2-oxopentanoate + Coenzyme A + Nicotinamide adenine dinucleotide → CO2 + Nicotinamide adenine dinucleotide - reduced + 2-Methylbutanoyl-CoA in the cytosol. 2-oxoisovalerate dehydrogenase (acylating; 3-methyl-2-oxopentanoate) (EC 1.2.1.25), no gene assigned.

Genes: WP_002621101.1, WP_020918011.1, WP_002621059.1, WP_002621205.1

Subsystem: Valine, leucine and isoleucine degradation